Target: Tecr
Organism: Mus musculus (translated from human by orthology)
Evidence: text mining, prediction, high-throughput screens or automatic expansion of pathway diagrams; not curated as such by hand
Identifier: Q9CY27
Protein name: Very-long-chain enoyl-CoA reductase

Text-mined or predicted regulation:
Transcription factors without a cited paper, each regulates transcription of Tecr: Atf7, Elf1, Esr2, Gm28047, Klf4, Mynn, Nr2f1, Rfx1, Srebf2, Zfp384 [ReMap, DoRothEA confidence D]; Cebpa, Ctcf, E2f4, Esr1, Ets1, Foxa1, Gata2, Hnf4a [PAZAR, DoRothEA confidence D]; Egr1 [PAZAR, ReMap, DoRothEA confidence B]; Fos [JASPAR, PAZAR, DoRothEA confidence C]; Klf5, Klf6, Pknox1 [HOCOMOCO, ReMap, DoRothEA confidence C]; Maf [ARACNe-GTEx, ReMap, DoRothEA confidence C]; Tfap2c [ENCODE-proximal, PAZAR, DoRothEA confidence D]; Zeb1 [ARACNe-GTEx, JASPAR, ReMap, DoRothEA confidence B]